A KEGG organism pathway
Organism: Bubalus bubalis (water buffalo) (Eukaryotes > Animals > Mammals > Artiodactyla)
Genes are placed on KEGG's reference pathway by orthology. The organism may not use every step.

[Interactions and regulation (reference wiring, genes placed by orthology)]
DNAJB1 inhibits DNAJC3.
DNAJC3 inhibits EIF2AK2.
EIF2AK2 phosphorylates EIF2S1.
TRIM25 activates RIGI by ubiquitination.
RIGI activates MAVS.
MAVS indirectly activates CHUK/IKBKB/IKBKG.
MAVS activates TRAF3.
CHUK/IKBKB/IKBKG phosphorylates NFKBIB/NFKBIA.
NFKBIB/NFKBIA dissociates from NFKB1/RELA.
NFKB1/RELA induces expression of IL1A/IL1B, IL6, IL12A/IL12B, TNF, CXCL8, 102408963 [CCL2], CCL5, CXCL10, ICAM1, 102393701 [IFNA] group (102393701 [IFNA], 102393818 [IFNA], 102402789 [IFNA], 102414434 [IFNA], 102415114 [IFNA], 102416204 [IFNA], 112577736 [IFNA], 112583541 [IFNA], 112583544 [IFNA], 112583545 [IFNA], 112583546 [IFNA], 112583548 [IFNA], 112583867 [IFNA], 112583876 [IFNA], 112583880 [IFNA]) and 102402056 [IFNB] group (102402056 [IFNB], 102402367 [IFNB], 102402697 [IFNB], 102408434 [IFNB], 112583883 [IFNB], 112583884 [IFNB], 112583885 [IFNB], 112583886 [IFNB], 123332785 [IFNB], 123465588 [IFNB], 123465589 [IFNB]).
TRAF3 activates the complex of TBK1 + IKBKE.
The complex of TBK1 + IKBKE activates IRF3 by phosphorylation.
IRF3 induces expression of 102393701 [IFNA] group and 102402056 [IFNB] group.
TLR4 activates TICAM1.
TICAM1 indirectly activates CHUK/IKBKB/IKBKG.
TLR7 activates MYD88.
MYD88 activates IRAK4.
IRAK4 activates CHUK/IKBKB and CHUK.
CHUK/IKBKB phosphorylates NFKBIB/NFKBIA.
TLR3 activates TICAM1.
IFIH1 activates MAVS.
CALCOCO2 inhibits TBK1.
102393701 [IFNA] group activates IFNAR1/IFNAR2.
IFNAR1/IFNAR2 binds JAK1/TYK2.
JAK1/TYK2 activates STAT1/STAT2 by phosphorylation.
STAT1/STAT2 binds IRF9.
IRF9 induces expression of MX2/MX1, 102407094 [OAS]/102408391 [OAS], ADAR and PML.
102402056 [IFNB] group activates IFNAR1/IFNAR2.
IFNG activates IFNGR1/IFNGR2.
IFNGR1/IFNGR2 binds JAK1/JAK2.
JAK1/JAK2 activates STAT1 by phosphorylation.
SOCS3 inhibits STAT1/STAT2.
123332932 [TNFRSF10A_B] activates the complex of FADD + TRADD.
The complex of FADD + TRADD activates CASP8.
CASP8 activates BID and CASP3.
BID activates BAX and BAK1.
BAK1 activates 102391189 [CYC]/112581627 [CYC].
102391189 [CYC]/112581627 [CYC] activates CASP9.
CASP9 activates CASP3.
BAX activates 102391189 [CYC]/112581627 [CYC].
CASP1 indirectly activates IL1B, IL18 and IL33.
PIK3R2 group (PIK3R2, PIK3R1, PIK3CA, PIK3CB, PIK3CD, 102395384 [PIK3R1_2_3]) activates Phosphatidylinositol-3,4,5-trisphosphate.
Phosphatidylinositol-3,4,5-trisphosphate activates AKT3/AKT1/AKT2.
CIITA induces expression of 102389065 [MHC2] group (102389065 [MHC2], 102389605 [MHC2], 102389936 [MHC2], 102390270 [MHC2], 102392808 [MHC2], 102393133 [MHC2], 102394631 [MHC2], 102407601 [MHC2], 102408905 [MHC2], 102409438 [MHC2], 102409778 [MHC2], 112578753 [MHC2]).
FASLG activates FAS.
FAS activates the complex of FADD + TRADD.
RSAD2 inhibits FDPS.
APAF1 activates CASP9.
PRKCA indirectly activates RAF1.
RAF1 activates MAP2K1/MAP2K2 by phosphorylation.
MAP2K1/MAP2K2 activates MAPK1/MAPK3 by phosphorylation.

[Genes]
102389065: DLA class II histocompatibility antigen, DR-1 beta chain isoform X2 [K06752]
102389605: SLA class II histocompatibility antigen, DQ haplotype D alpha chain [K06752]
102389936: rano class II histocompatibility antigen, A beta chain isoform X1 [K06752]
102390270: HLA class II histocompatibility antigen, DO beta chain isoform X1 [K06752]
KPNA2 (102390823): importin subunit alpha-1 [K15043]
RIGI (102390873): antiviral innate immune response receptor RIG-I [K12646; EC 5.6.2.6]
AKT3 (102391021): RAC-gamma serine/threonine-protein kinase isoform X4 [K04456; EC 2.7.11.1]
102391189: cytochrome c [K08738]
FDPS (102391217): farnesyl pyrophosphate synthase isoform X1 [K00787; EC 2.5.1.1, 2.5.1.10]
EIF2AK2 (102391649): interferon-induced, double-stranded RNA-activated protein kinase isoform X2 [K16195; EC 2.7.11.1]
TMPRSS11D (102391987): transmembrane protease serine 11D isoform X1 [K09641; EC 3.4.21.-]
TNF (102392112): tumor necrosis factor isoform X1 [K03156]
CCL5 (102392310): C-C motif chemokine 5 isoform X1 [K12499]
102392808: HLA class II histocompatibility antigen, DM beta chain [K06752]
DNAJC3 (102393044): DnaJ homolog subfamily C member 3 isoform X1 [K09523]
102393133: HLA class II histocompatibility antigen, DM alpha chain [K06752]
TMPRSS4 (102393211): transmembrane protease serine 4 isoform X2 [K09635; EC 3.4.21.-]
102393701: interferon alpha [K05414]
IFNGR2 (102393764): interferon gamma receptor 2 [K05133]
102393818: interferon alpha [K05414]
ACTG1 (102393959): actin, cytoplasmic 2 [K05692]
EP300 (102394197): histone acetyltransferase p300 isoform X4 [K04498; EC 2.3.1.48]
RAB11A (102394208): ras-related protein Rab-11A [K07904]
IFNAR1 (102394317): interferon alpha/beta receptor 1 [K05130]
TLR3 (102394367): toll-like receptor 3 isoform X1 [K05401]
PML (102394614): protein PML [K10054; EC 2.3.2.-]
102394631: HLA class II histocompatibility antigen, DO alpha chain isoform X1 [K06752]
IKBKG (102394706): NF-kappa-B essential modulator isoform X6 [K07210]
IFNAR2 (102394946): interferon alpha/beta receptor 2 isoform X1 [K05131]
102395384: phosphoinositide-3-kinase regulatory subunit alpha/beta/delta [K02649]
IRF9 (102395411): interferon regulatory factor 9 isoform X1 [K04693]
CASP1 (102395839): caspase-1 [K01370; EC 3.4.22.36]
APAF1 (102396152): apoptotic protease-activating factor 1 isoform X3 [K02084]
MAPK1 (102396206): mitogen-activated protein kinase 1 isoform X1 [K04371; EC 2.7.11.24]
IL1B (102396262): interleukin-1 beta isoform X1 [K04519]
IRF3 (102396674): interferon regulatory factor 3 isoform X1 [K05411]
MAP2K1 (102396842): dual specificity mitogen-activated protein kinase kinase 1 isoform X1 [K04368; EC 2.7.12.2]
102397143: apoptosis-associated speck-like protein containing a CARD [K12799]
SOCS3 (102397559): suppressor of cytokine signaling 3 [K04696]
CALCOCO2 (102397595): calcium-binding and coiled-coil domain-containing protein 2 isoform X1 [K21348]
DNAJB1 (102397667): DnaJ homolog subfamily B member 1 [K09507]
RELA (102397938): transcription factor P65 [K04735]
AKT1 (102397969): RAC-alpha serine/threonine-protein kinase isoform X1 [K04456; EC 2.7.11.1]
FADD (102397985): FAS-associated death domain protein [K02373]
TNFRSF1A (102398200): tumor necrosis factor receptor superfamily member 1A [K03158]
RAB11B (102398534): ras-related protein Rab-11B isoform X2 [K07905]
IKBKE (102398659): inhibitor of nuclear factor kappa-B kinase subunit epsilon isoform X4 [K07211; EC 2.7.11.10]
AKT2 (102398761): RAC-beta serine/threonine-protein kinase [K04456; EC 2.7.11.1]
IKBKB (102398886): inhibitor of nuclear factor kappa-B kinase subunit beta isoform X1 [K07209; EC 2.7.11.10]
MX2 (102399001): interferon-induced GTP-binding protein Mx2 isoform X1 [K14754]
BID (102399521): BH3-interacting domain death agonist isoform X1 [K04726]
CHUK (102399613): inhibitor of nuclear factor kappa-B kinase subunit alpha isoform X3 [K04467; EC 2.7.11.10]
MX1 (102399772): interferon-induced GTP-binding protein Mx1 isoform X1 [K14754]
BAX (102400076): apoptosis regulator BAX isoform X1 [K02159]
PIK3CA (102400519): phosphatidylinositol 4,5-bisphosphate 3-kinase catalytic subunit alpha isoform [K00922; EC 2.7.1.153]
102400599: LOW QUALITY PROTEIN: nuclear RNA export factor 3-like [K14284]
KPNA7 (102400683): importin subunit alpha-8 isoform X2 [K15043]
SLC25A6 (102400898): ADP/ATP translocase 3 [K05863]
PABPN1 (102400909): polyadenylate-binding protein 2 isoform X1 [K14396]
102400924: nuclear RNA export factor 3 isoform X2 [K14284]
102400939: anionic trypsin isoform X2 [K01312; EC 3.4.21.4]
NUP98 (102401334): nuclear pore complex protein Nup98-Nup96 isoform X3 [K14297]
IL18 (102401432): interleukin-18 isoform X1 [K05482]
MAP2K2 (102401744): dual specificity mitogen-activated protein kinase kinase 2 isoform X1 [K04369; EC 2.7.12.2]
KPNA6 (102401924): importin subunit alpha-7 isoform X2 [K15042]
102402056: interferon beta [K05415]
TYK2 (102402213): non-receptor tyrosine-protein kinase TYK2 isoform X1 [K11219; EC 2.7.10.2]
TRAF3 (102402262): TNF receptor-associated factor 3 isoform X2 [K03174]
NXT2 (102402331): NTF2-related export protein 2 [K14285]
102402367: interferon beta [K05415]
102402428: nuclear RNA export factor 2 [K14284]
102402697: interferon beta [K05415]
102402789: interferon alpha [K05414]
TICAM1 (102402850): TIR domain-containing adapter molecule 1 [K05842]
IRAK4 (102402933): interleukin-1 receptor-associated kinase 4 isoform X1 [K04733; EC 2.7.11.1]
CIITA (102403157): MHC class II transactivator isoform X2 [K08060; EC 2.7.11.1]
102403209: cationic trypsin [K01312; EC 3.4.21.4]
MAPK3 (102403296): mitogen-activated protein kinase 3 [K04371; EC 2.7.11.24]
102403534: cationic trypsin [K01312; EC 3.4.21.4]
TBK1 (102403644): serine/threonine-protein kinase TBK1 isoform X1 [K05410; EC 2.7.11.10]
CREBBP (102403750): CREB-binding protein isoform X1 [K04498; EC 2.3.1.48]
TRIM25 (102403751): E3 ubiquitin/ISG15 ligase TRIM25 [K10652; EC 2.3.2.27]
IL33 (102403858): interleukin-33 [K12967]
NFKB1 (102403930): nuclear factor NF-kappa-B p105 subunit isoform X2 [K02580]
BAK1 (102403948): bcl-2 homologous antagonist/killer [K14021]
PIK3CB (102404165): phosphatidylinositol 4,5-bisphosphate 3-kinase catalytic subunit beta isoform isoform X1 [K00922; EC 2.7.1.153]
PIK3R2 (102404517): phosphatidylinositol 3-kinase regulatory subunit beta isoform X1 [K02649]
FASLG (102404535): tumor necrosis factor ligand superfamily member 6 isoform X1 [K04389]
PIK3CD (102404610): phosphatidylinositol 4,5-bisphosphate 3-kinase catalytic subunit delta isoform isoform X1 [K00922; EC 2.7.1.153]
SLC25A31 (102405012): ADP/ATP translocase 4 [K05863]
JAK1 (102405285): tyrosine-protein kinase JAK1 [K11217; EC 2.7.10.2]
PABPN1L (102405316): embryonic polyadenylate-binding protein 2 isoform X3 [K14396]
KPNA1 (102405388): importin subunit alpha-5 [K23940]
RSAD2 (102405482): radical S-adenosyl methionine domain-containing protein 2 isoform X2 [K15045]
IL12A (102406980): interleukin-12 subunit alpha precursor [K05406]
TLR4 (102407022): toll-like receptor 4 precursor [K10160]
102407094: 2'-5'-oligoadenylate synthetase [K14216; EC 2.7.7.84]
NFKBIB (102407178): NF-kappa-B inhibitor beta [K02581]
PRKCB (102407189): protein kinase C beta type isoform X2 [K19662; EC 2.7.11.13]
CDK6 (102407325): cyclin-dependent kinase 6 isoform X2 [K02091; EC 2.7.11.22]
NXT1 (102407454): NTF2-related export protein 1 [K14285]
102407601: mamu class II histocompatibility antigen, DR alpha chain-like [K06752]
NLRX1 (102407635): NLR family member X1 isoform X3 [K12653]
XPO1 (102408122): exportin-1 isoform X1 [K14290]
102408131: LOW QUALITY PROTEIN: importin subunit alpha-1-like [K15043]
102408391: 2'-5'-oligoadenylate synthetase [K14216; EC 2.7.7.84]
102408434: interferon beta [K05415]
FAS (102408756): tumor necrosis factor receptor superfamily member 6 [K04390]
102408905: DLA class II histocompatibility antigen, DR-1 beta chain [K06752]
NLRP3 (102408947): NACHT, LRR and PYD domains-containing protein 3 isoform X3 [K12800]
102408963: C-C motif chemokine 2 [K14624]
TMPRSS2 (102409077): transmembrane protease serine 2 [K09633; EC 3.4.21.122]
TLR7 (102409386): toll-like receptor 7 isoform X1 [K05404]
102409418: nuclear RNA export factor 3 [K14284]
102409438: SLA class II histocompatibility antigen, DQ haplotype D alpha chain [K06752]
MAVS (102409463): mitochondrial antiviral-signaling protein isoform X5 [K12648]
IL12B (102409559): interleukin-12 subunit beta isoform X1 [K05425]
VDAC1 (102409656): voltage-dependent anion-selective channel protein 1 [K05862]
102409778: boLa class II histocompatibility antigen, DQB*0101 beta chain isoform X2 [K06752]
IFNGR1 (102410135): interferon gamma receptor 1 [K05132]
IFIH1 (102410252): interferon-induced helicase C domain-containing protein 1 [K12647; EC 5.6.2.6]
PLG (102410794): plasminogen [K01315; EC 3.4.21.7]
EIF2S1 (102411180): eukaryotic translation initiation factor 2 subunit 1 [K03237]
CASP9 (102412012): caspase-9 [K04399; EC 3.4.22.62]
CCND3 (102412107): G1/S-specific cyclin-D3 isoform X1 [K10152]
102412383: LOW QUALITY PROTEIN: importin subunit alpha-1-like [K15043]
ICAM1 (102412516): intercellular adhesion molecule 1 isoform X1 [K06490]
NFKBIA (102412626): NF-kappa-B inhibitor alpha [K04734]
JAK2 (102412645): tyrosine-protein kinase JAK2 isoform X1 [K04447; EC 2.7.10.2]
CDK4 (102412787): cyclin-dependent kinase 4 [K02089; EC 2.7.11.22]
RAF1 (102412922): RAF proto-oncogene serine/threonine-protein kinase isoform X1 [K04366; EC 2.7.11.1]
CASP8 (102412929): caspase-8 [K04398; EC 3.4.22.61]
CXCL8 (102412933): interleukin-8 precursor [K10030]
IL1A (102413678): interleukin-1 alpha isoform X1 [K04383]
ACTB (102413719): actin, cytoplasmic 1 isoform X1 [K05692]
KPNA5 (102413745): importin subunit alpha-6 [K15042]
102413761: ADP/ATP translocase 2-like [K05863]
SLC25A4 (102413768): ADP/ATP translocase 1 [K05863]
ADAR (102413801): double-stranded RNA-specific adenosine deaminase isoform X1 [K12968; EC 3.5.4.37]
STAT2 (102414314): signal transducer and activator of transcription 2 isoform X2 [K11221]
NXF1 (102414369): nuclear RNA export factor 1 isoform X1 [K14284]
102414434: interferon alpha [K05414]
HNRNPUL1 (102414984): heterogeneous nuclear ribonucleoprotein U-like protein 1 isoform X1 [K15047]
CXCL10 (102415013): C-X-C motif chemokine 10 [K12671]
IL6 (102415101): interleukin-6 isoform X1 [K05405]
PIK3R1 (102415109): phosphatidylinositol 3-kinase regulatory subunit alpha isoform X1 [K02649]
102415114: interferon alpha [K05414]
102415161: tryptase [K01340; EC 3.4.21.59]
102415180: nuclear RNA export factor 3 isoform X1 [K14284]
SLC25A5 (102415498): ADP/ATP translocase 2 [K05863]
STAT1 (102415500): signal transducer and activator of transcription 1-alpha/beta isoform X2 [K11220]
PRKCA (102415611): protein kinase C alpha type isoform X4 [K02677; EC 2.7.11.13]
CASP3 (102415768): caspase-3 [K02187; EC 3.4.22.56]
TRADD (102416185): tumor necrosis factor receptor type 1-associated DEATH domain protein [K03171]
102416204: interferon alpha [K05414]
RNASEL (102416386): 2-5A-dependent ribonuclease [K01165]
IFNG (102416494): interferon gamma precursor [K04687]
112577736: interferon alpha [K05414]
112577766: nuclear RNA export factor 3 [K14284]
112578753: H-2 class II histocompatibility antigen, E-S beta chain [K06752]
112581627: cytochrome c [K08738]
112581768: tryptase [K01340; EC 3.4.21.59]
112583541: interferon alpha [K05414]
112583544: interferon alpha [K05414]
112583545: interferon alpha [K05414]
112583546: interferon alpha [K05414]
112583548: interferon alpha [K05414]
112583867: interferon alpha [K05414]
112583876: interferon alpha [K05414]
112583880: interferon alpha [K05414]
112583883: interferon beta [K05415]
112583884: interferon beta [K05415]
112583885: interferon beta [K05415]
112583886: interferon beta [K05415]
123332785: interferon beta [K05415]
123332932: tumor necrosis factor receptor superfamily member 10A/B [K04722]
CPSF4L (123332987): putative cleavage and polyadenylation specificity factor subunit 4-like protein [K14404]
RAE1 (123464891): mRNA export factor [K14298]
MYD88 (123465262): myeloid differentiation primary response protein MyD88 isoform X1 [K04729]
123465588: interferon beta [K05415]
123465589: interferon beta [K05415]

[Compounds on the reference map, across all species]
Hydrogen peroxide; H+; Phosphatidylinositol-3,4,5-trisphosphate

This pathway is Influenza A - Bubalus bubalis (water buffalo).
KEGG pathway bbub05164
Class: Human Diseases > Infectious disease: viral

Influenza is a contagious respiratory disease caused by influenza virus infection. Influenza A virus is responsible for both annual seasonal epidemics and periodic worldwide pandemics. Novel strains that cause pandemics arise from avian influenza virus by genetic reassortment among influenza viruses and two surface glycoproteins HA and NA form the basis of serologically distinct virus types. The innate immune system recognizes invaded virus through multiple mechanisms. Viral non-structural NS1 protein is a multifunctional virulence factor that interfere IFN-mediated antiviral response. It inhibits IFN production by blocking activation of transcription factors such as NF-kappa B and IRF3. NS1 further inhibits the activation of IFN-induced antiviral genes. PB1-F2 protein is another virulence factor that induce apoptosis of infected cells, which results in life-threatening bronchiolitis.

[Diseases]
Influenza (H00398)
Avian influenza (H00399)

[Related pathways]
Terpenoid backbone biosynthesis; Nucleocytoplasmic transport; mRNA surveillance pathway; MAPK signaling pathway; Cell cycle; Endocytosis; Apoptosis; Toll-like receptor signaling pathway; NOD-like receptor signaling pathway; RIG-I-like receptor signaling pathway; JAK-STAT signaling pathway; Viral myocarditis
